MapMan bin: Secondary metabolism > phenolics > flavonoid biosynthesis > polyketide/acetate pathway > 3-ketoacyl-CoA thiolase (KAT)
Species: Actinidia chinensis
Database: MapMan bin assignment (PLAZA 5.0)
Identifier: 9.2.2.1.3
Parent bin: Secondary metabolism > phenolics > flavonoid biosynthesis > polyketide/acetate pathway

Genes assigned to this bin (2):
- Actinidia30092
- Actinidia39953
